Pathway: beta-Alanine metabolism - Comamonas resistens
KEGG pathway crj00410
Organism: Comamonas resistens (Prokaryotes > Bacteria > Betaproteobacteria > Comamonas)
Genes are placed on KEGG's reference pathway by orthology. The organism may not use every step.
Class: Metabolism > Metabolism of other amino acids

## Reactions
  Propanoyl-CoA <=> Propenoyl-CoA. Electron-transferring flavoprotein + Propanoyl-CoA <=> Reduced electron-transferring flavoprotein + Propenoyl-CoA (R04432, EC 1.3.8.1). Catalysed by butyryl-CoA dehydrogenase: QMY55_02700.
  Propenoyl-CoA <=> 3-Hydroxypropionyl-CoA. 3-Hydroxypropionyl-CoA <=> Propenoyl-CoA + H2O (R03045, EC 4.2.1.17). Catalysed by enoyl-CoA hydratase: QMY55_06910, QMY55_20010.
  3-Oxopropanoate => Acetyl-CoA. 3-Oxopropanoate + CoA + NAD+ <=> Acetyl-CoA + CO2 + NADH + H+ (R00705, EC 1.2.1.18, 1.2.1.27). Catalysed by malonate-semialdehyde dehydrogenase (acetylating) / methylmalonate-semialdehyde dehydrogenase: QMY55_13425.
  3-Oxopropanoate => Acetyl-CoA. 3-Oxopropanoate + CoA + NADP+ <=> Acetyl-CoA + CO2 + NADPH + H+ (R00706, EC 1.2.1.18). Catalysed by malonate-semialdehyde dehydrogenase (acetylating) / methylmalonate-semialdehyde dehydrogenase: QMY55_13425.
  3-Oxopropanoate <=> beta-Alanine. L-Alanine + 3-Oxopropanoate <=> Pyruvate + beta-Alanine (R00907, EC 2.6.1.18). Catalysed by beta-alanine--pyruvate transaminase: QMY55_24035.
  beta-Alanine <=> 3-Oxopropanoate. beta-Alanine + 2-Oxoglutarate <=> 3-Oxopropanoate + L-Glutamate (R00908, EC 2.6.1.19). Catalysed by 4-aminobutyrate aminotransferase / (S)-3-amino-2-methylpropionate transaminase / 5-aminovalerate transaminase: QMY55_00750.
  beta-Alanine => Pantothenate. ATP + (R)-Pantoate + beta-Alanine <=> AMP + Diphosphate + Pantothenate (R02473, EC 6.3.2.1). Catalysed by pantoate--beta-alanine ligase: panC (QMY55_18900).
  L-Aspartate => beta-Alanine. L-Aspartate <=> beta-Alanine + CO2 (R00489, EC 4.1.1.11). Catalysed by aspartate 1-decarboxylase: QMY55_18840.
  Malonyl-CoA => Acetyl-CoA. Malonyl-CoA <=> Acetyl-CoA + CO2 (R00233, EC 4.1.1.9). Catalysed by malonyl-CoA decarboxylase: QMY55_09865.
  5,6-Dihydrouracil <=> 3-Ureidopropionate. 5,6-Dihydrouracil + H2O <=> 3-Ureidopropionate (R02269, EC 3.5.2.2). Catalysed by dihydropyrimidinase: hydA (QMY55_13890).
  3-Ureidopropionate <=> beta-Alanine. 3-Ureidopropionate + H2O <=> beta-Alanine + CO2 + Ammonia (R00905, EC 3.5.1.6). Catalysed by beta-ureidopropionase / N-carbamoyl-L-amino-acid hydrolase: uraD (QMY55_18245).
  3-Aminopropanal => beta-Alanine. 3-Aminopropanal + NAD+ + H2O <=> beta-Alanine + NADH + H+ (R00904, EC 1.2.1.3). Catalysed by aldehyde dehydrogenase (NAD+): QMY55_01005.
  4-Aminobutyraldehyde => 4-Aminobutanoate. 4-Aminobutyraldehyde + NAD+ + H2O <=> 4-Aminobutanoate + NADH + H+ (R02549, EC 1.2.1.3). Catalysed by aldehyde dehydrogenase (NAD+): QMY55_01005.

## Compounds on the reference map, across all species
Acetyl-CoA; L-Aspartate; Malonyl-CoA; beta-Alanine; Propanoyl-CoA; Uracil; L-Histidine; 3-Oxopropanoate; Spermidine; 4-Aminobutanoate; Malonate; Carnosine; 5,6-Dihydrouracil; 4-Aminobutyraldehyde; Spermine; Propynoate; Pantothenate; Propenoyl-CoA; 1,3-Diaminopropane; 3-Hydroxypropanoate; N-Acetyl-beta-alanine; beta-Alanyl-N(pi)-methyl-L-histidine; beta-Alanyl-CoA; 3-Ureidopropionate; D-4'-Phosphopantothenate; Quinolinate; beta-Alanyl-L-arginine; beta-Alanyl-L-lysine; 3-Aminopropanal; 3-Hydroxypropionyl-CoA; beta-Nitropropanoate; 3-Aminopropiononitrile

## Related pathways
  Fatty acid biosynthesis; Pyrimidine metabolism; Alanine, aspartate and glutamate metabolism; Arginine and proline metabolism; Cyanoamino acid metabolism; Propanoate metabolism; Pantothenate and CoA biosynthesis
